A KEGG organism pathway
Organism: Eulemur rufifrons (Bennett's brown lemur) (Eukaryotes > Animals > Mammals > Primates)
The steps and any description are KEGG's general ones. This genome's genes are matched to them by orthology.
Only part of this genome's gene assignments is listed here.

Interactions and regulation (reference wiring, genes placed by orthology)
- L-Glutamate activates GRIA1/GRIA2/GRIA3.
- GNAQ activates PLCB2 group (PLCB2, PLCB3, PLCB1, PLCB4).
- PLCB2 group activates Diacylglycerol and D-myo-Inositol 1,4,5-trisphosphate.
- D-myo-Inositol 1,4,5-trisphosphate activates ITPR1/ITPR2.
- Diacylglycerol activates PRKCA/PRKCB/PRKCG.
- Calcium cation activates RYR1.
- ATXN2L/ATXN2/ATXN3 activates ITPR1/ITPR2.
- PDYN activates GRIN1 group (GRIN1, GRIN2A, GRIN2D, GRIN3A, GRIN3B).
- ATXN3 indirectly inhibits the complex of PSMA6 group (PSMA6, PSMA2, PSMA4, PSMA8, PSMA7, PSMA5, PSMA1, PSMA3, PSMB6, PSMB7, PSMB3, PSMB2, PSMB5, PSMB1, PSMB4) + PSMC2 group (PSMC2, PSMC1, PSMC6, PSMC3, PSMD2, PSMD1, PSMD3, PSMD12, PSMD11, PSMD6, PSMD7, PSMD13, PSMD4, PSMD14, PSMD8, ADRM1, SEM1).
- The complex of ERN1 + TRAF2 activates MAP3K5.
- MAP3K5 activates MAPK8/MAPK9/MAPK10.
- ATXN1/ATXN1L inhibits KAT5.
- The complex of KAT5 + RORA has lost its interaction with ITPR1, ATP2A3/ATP2A1/ATP2A2 and SLC1A6.
- ATXN3 has lost its interaction with BECN1.
- PUM1/PUM2 has lost its interaction with ATXN1/ATXN1L.
- MTOR inhibits ULK1/ULK2 by phosphorylation.
- PIK3C3 activates 1-Phosphatidyl-1D-myo-inositol 3-phosphate.
- 1-Phosphatidyl-1D-myo-inositol 3-phosphate activates WIPI1/WIPI2.
- ATG2A/ATG2B binds WIPI1/WIPI2.
- TBPL2/TBP/TBPL1 has lost its interaction with XBP1.
- TBPL2/TBP/TBPL1 inhibits RBPJ/RBPJL, SP1, GTF2B and NFYA.
- RELN activates VLDLR.
- VLDLR binds DAB1.
- DAB1 activates PIK3CA group (PIK3CA, PIK3CB, PIK3CD, PIK3R2, PIK3R1, 138390622 [PIK3R1_2_3]).
- PIK3CA group activates AKT2/AKT3/AKT1.

Genes
- PIK3C3 (138383316): phosphatidylinositol 3-kinase [K00914; EC 2.7.1.137]
- PIK3CA (138386476): phosphatidylinositol-4,5-bisphosphate 3-kinase catalytic subunit alpha/beta/delta [K00922; EC 2.7.1.153]
- PIK3CB (138386643): phosphatidylinositol-4,5-bisphosphate 3-kinase catalytic subunit alpha/beta/delta [K00922; EC 2.7.1.153]
- PIK3CD (138390436): phosphatidylinositol-4,5-bisphosphate 3-kinase catalytic subunit alpha/beta/delta [K00922; EC 2.7.1.153]
- PIK3R2 (138388382): phosphoinositide-3-kinase regulatory subunit alpha/beta/delta [K02649]
- 138390622: phosphoinositide-3-kinase regulatory subunit alpha/beta/delta [K02649]
- PIK3R1 (138398271): phosphoinositide-3-kinase regulatory subunit alpha/beta/delta [K02649]
- PRKCA (138392202): classical protein kinase C alpha type [K02677; EC 2.7.11.13]
- PSMA1 (138384252): 20S proteasome subunit alpha 6 [K02725; EC 3.4.25.1]
- PSMA2 (138377067): 20S proteasome subunit alpha 2 [K02726; EC 3.4.25.1]
- PSMA3 (138394940): 20S proteasome subunit alpha 7 [K02727; EC 3.4.25.1]
- PSMA4 (138374205): 20S proteasome subunit alpha 3 [K02728; EC 3.4.25.1]
- PSMA5 (138390170): 20S proteasome subunit alpha 5 [K02729; EC 3.4.25.1]
- PSMA6 (138394553): 20S proteasome subunit alpha 1 [K02730; EC 3.4.25.1]
- PSMA8 (138383352): 20S proteasome subunit alpha 4 [K02731; EC 3.4.25.1]
- PSMA7 (138400831): 20S proteasome subunit alpha 4 [K02731; EC 3.4.25.1]
- PSMB1 (138396069): 20S proteasome subunit beta 6 [K02732; EC 3.4.25.1]
- PSMB2 (138389356): 20S proteasome subunit beta 4 [K02734; EC 3.4.25.1]
- PSMB3 (138391519): 20S proteasome subunit beta 3 [K02735; EC 3.4.25.1]
- PSMB4 (138390011): 20S proteasome subunit beta 7 [K02736; EC 3.4.25.1]
- PSMB5 (138378138): 20S proteasome subunit beta 5 [K02737; EC 3.4.25.1]
- PSMB6 (138392549): 20S proteasome subunit beta 1 [K02738; EC 3.4.25.1]
- PSMB7 (138388490): 20S proteasome subunit beta 2 [K02739; EC 3.4.25.1]
- PSMD2 (138387988): 26S proteasome regulatory subunit N1 [K03028]
- PSMD4 (138390832): 26S proteasome regulatory subunit N10 [K03029]
- PSMD14 (138385984): 26S proteasome regulatory subunit N11 [K03030]
- PSMD8 (138374302): 26S proteasome regulatory subunit N12 [K03031]
- PSMD1 (138385136): 26S proteasome regulatory subunit N2 [K03032]
- PSMD3 (138392105): 26S proteasome regulatory subunit N3 [K03033]
- PSMD12 (138391714): 26S proteasome regulatory subunit N5 [K03035]
- PSMD11 (138391353): 26S proteasome regulatory subunit N6 [K03036]
- PSMD6 (138386972): 26S proteasome regulatory subunit N7 [K03037]
- PSMD7 (138402109): 26S proteasome regulatory subunit N8 [K03038]
- PSMD13 (138385465): 26S proteasome regulatory subunit N9 [K03039]
- PSMC2 (138377363): 26S proteasome regulatory subunit T1 [K03061]
- PSMC1 (138380792): 26S proteasome regulatory subunit T2 [K03062]
- PSMC6 (138380132): 26S proteasome regulatory subunit T4 [K03064]
- PSMC3 (138384380): 26S proteasome regulatory subunit T5 [K03065]
- TBPL2 (138380456): transcription initiation factor TFIID TATA-box-binding protein [K03120]
- TBP (138395364): transcription initiation factor TFIID TATA-box-binding protein [K03120]
- TBPL1 (138395425): transcription initiation factor TFIID TATA-box-binding protein [K03120]
- GTF2B (138389666): transcription initiation factor TFIIB [K03124]
- TRAF2 (138388576): TNF receptor-associated factor 2 [K03173; EC 2.3.2.27]
- CACNA1A (138400129): voltage-dependent calcium channel P/Q type alpha-1A [K04344]
- MAP3K5 (138395142): mitogen-activated protein kinase kinase kinase 5 [K04426; EC 2.7.11.25]
- MAPK8 (138375976): mitogen-activated protein kinase 8/9/10 (c-Jun N-terminal kinase) [K04440; EC 2.7.11.24]
- MAPK9 (138383512): mitogen-activated protein kinase 8/9/10 (c-Jun N-terminal kinase) [K04440; EC 2.7.11.24]
- MAPK10 (138393970): mitogen-activated protein kinase 8/9/10 (c-Jun N-terminal kinase) [K04440; EC 2.7.11.24]
- AKT2 (138374757): RAC serine/threonine-protein kinase [K04456; EC 2.7.11.1]
- AKT3 (138393399): RAC serine/threonine-protein kinase [K04456; EC 2.7.11.1]
- AKT1 (138396936): RAC serine/threonine-protein kinase [K04456; EC 2.7.11.1]
- GNAQ (138388349): guanine nucleotide-binding protein G(q) subunit alpha [K04634]
- SP1 (138396338): transcription factor Sp1 [K04684]
- KCNC3 (138374591): potassium voltage-gated channel Shaw-related subfamily C member 3 [K04889]
- KCND3 (138390893): potassium voltage-gated channel Shal-related subfamily D member 3 [K04893]
- ITPR1 (138388265): inositol 1,4,5-triphosphate receptor type 1 [K04958]
- ITPR2 (138396937): inositol 1,4,5-triphosphate receptor type 2 [K04959]
- RYR1 (138374116): ryanodine receptor 1 [K04961]
- GRIA1 (138393191): glutamate receptor 1 [K05197]
- GRIA2 (138399059): glutamate receptor 2 [K05198]
- GRIA3 (138379082): glutamate receptor 3 [K05199]
- GRIN1 (138387699): glutamate receptor ionotropic, NMDA 1 [K05208]
- GRIN2A (138394311): glutamate receptor ionotropic, NMDA 2A [K05209]
- GRIN2D (138374536): glutamate receptor ionotropic, NMDA 2D [K05212]
- GRIN3A (138388438): glutamate receptor ionotropic, NMDA 3A [K05213]
- GRIN3B (138373952): glutamate receptor ionotropic, NMDA 3B [K05214]
- SLC1A6 (138400435): solute carrier family 1 (high affinity glutamate/aspartate transporter), member 6 [K05617]
- ATP2A3 (138391945): P-type Ca2+ transporter type 2A [K05853; EC 7.2.2.10]
- ATP2A1 (138394593): P-type Ca2+ transporter type 2A [K05853; EC 7.2.2.10]
- ATP2A2 (138401763): P-type Ca2+ transporter type 2A [K05853; EC 7.2.2.10]
- PLCB2 (138376942): phosphatidylinositol phospholipase C, beta [K05858; EC 3.1.4.11]
- PLCB3 (138385371): phosphatidylinositol phospholipase C, beta [K05858; EC 3.1.4.11]
- PLCB1 (138400531): phosphatidylinositol phospholipase C, beta [K05858; EC 3.1.4.11]
- PLCB4 (138400764): phosphatidylinositol phospholipase C, beta [K05858; EC 3.1.4.11]
- VDAC1 (138392876): voltage-dependent anion channel protein 1 [K05862]
- SLC25A6 (138377792): solute carrier family 25 (mitochondrial adenine nucleotide translocator), member 4/5/6/31 [K05863]
- SLC25A5 (138379146): solute carrier family 25 (mitochondrial adenine nucleotide translocator), member 4/5/6/31 [K05863]
- SLC25A4 (138398592): solute carrier family 25 (mitochondrial adenine nucleotide translocator), member 4/5/6/31 [K05863]
- SLC25A31 (138398893): solute carrier family 25 (mitochondrial adenine nucleotide translocator), member 4/5/6/31 [K05863]
- RBPJ (138399609): recombining binding protein suppressor of hairless [K06053]
- RBPJL (138400857): recombining binding protein suppressor of hairless [K06053]
- RELN (138377503): reelin [K06249; EC 3.4.21.-]
- ADRM1 (138401197): 26S proteasome regulatory subunit N13 [K06691]
- MTOR (138390449): serine/threonine-protein kinase mTOR [K07203; EC 2.7.11.1]
- NFYA (138396018): nuclear transcription factor Y, alpha [K08064]
- ULK2 (138392428): serine/threonine-protein kinase ULK2 [K08269; EC 2.7.11.1]
- ATG13 (138385258): autophagy-related protein 13 [K08331]
- PIK3R4 (138386689): phosphoinositide-3-kinase, regulatory subunit 4 [K08333; EC 2.7.11.1]
- BECN1 (138391613): beclin [K08334]
- RORA (138392477): RAR-related orphan receptor alpha [K08532]
- ERN1 (138392196): serine/threonine-protein kinase/endoribonuclease IRE1 [K08852; EC 2.7.11.1, 3.1.26.-]
- AFG3L2 (138383496): AFG3 family protein [K08956; EC 3.4.24.-]
- XBP1 (138401566): X box-binding protein 1 [K09027]
- PPIF (138376305): peptidyl-prolyl isomerase F (cyclophilin D) [K09565; EC 5.2.1.8]
- SEM1 (138377311): 26 proteasome complex subunit DSS1 [K10881]
- KAT5 (138385330): histone acetyltransferase HTATIP [K11304; EC 2.3.1.48]
- ATXN3 (138396100): ataxin-3 [K11863; EC 3.4.22.-]
- 138382619: nucleolar protein 56 [K14564]
- NOP56 (138401092): nucleolar protein 56 [K14564]
- VDAC2 (138376662): voltage-dependent anion channel protein 2 [K15040]
- VDAC3 (138393813): voltage-dependent anion channel protein 3 [K15041]
- PDYN (138401041): proenkephalin B (prodynorphin) [K15840]
- TWNK (138376681): twinkle mtDNA helicase [K17680; EC 5.6.2.3]
- ATG14 (138380433): beclin 1-associated autophagy-related key regulator [K17889]
- ATG2A (138385357): autophagy-related protein 2 [K17906]
- ATG2B (138396315): autophagy-related protein 2 [K17906]
- WIPI1 (138392207): autophagy-related protein 18 [K17908]
- WIPI2 (138394544): autophagy-related protein 18 [K17908]
- PUM1 (138390553): pumilio RNA-binding family [K17943]
- PUM2 (138400162): pumilio RNA-binding family [K17943]
- ATXN10 (138396334): ataxin-10 [K19323]
- BEAN1 (138373943): protein BEAN1 [K19324]
- PRKCB (138394202): classical protein kinase C beta type [K19662; EC 2.7.11.13]
- PRKCG (138374514): classical protein kinase C gamma type [K19663; EC 2.7.11.13]
- ATG101 (138396601): autophagy-related protein 101 [K19730]
- VLDLR (138387240): very low-density lipoprotein receptor [K20053]
- DAB1 (138389552): disabled homolog 1 [K20054]
- CIC (138375044): capicua transcriptional repressor [K20225]
- MCU (138376245): calcium uniporter protein, mitochondrial [K20858]
- NRBF2 (138376116): nuclear receptor-binding factor 2 [K21246]
- ULK1 (138401796): serine/threonine-protein kinase ULK1 [K21357; EC 2.7.11.1]
- OMA1 (138389554): metalloendopeptidase OMA1, mitochondrial [K23010; EC 3.4.24.-]
- ATXN1 (138398834): ataxin-1 [K23616]
- ATXN1L (138402138): ataxin-1 [K23616]
- ATXN2L (138394589): ataxin-2 [K23625]
- ATXN2 (138401742): ataxin-2 [K23625]
- FGF14 (138382597): fibroblast growth factor 14 [K23920]
- SPTBN2 (138385411): spectrin beta, non-erythrocytic 2 [K23932]

This pathway is Spinocerebellar ataxia - Eulemur rufifrons (Bennett's brown lemur).
KEGG pathway eruf05017
Class: Human Diseases > Neurodegenerative disease
